AGORA2 Bradyrhizobium japonicum WSM2793: Exchange/demand reaction
Organism: Bradyrhizobium japonicum WSM2793
137 reactions and 108 genes.

1. Demand for ATP, Cytosolic (DM_atp_c_)
   ATP + H2O → ADP + H+ + phosphate  (cytosol)

2. DNA replication (dreplication)
   → DNA replication  (cytosol)
   Genes: A3AS_RS0121715 and A3AS_RS0120595 and A3AS_RS0126035 and A3AS_RS0127705 and A3AS_RS44235 and A3AS_RS0120630 and A3AS_RS0140090 and A3AS_RS0116520 and A3AS_RS0142825 and A3AS_RS0112220 and (A3AS_RS0112455 or A3AS_RS0117690) and unknown genes and A3AS_RS0120625 and A3AS_RS0124505 and A3AS_RS0141535 and unknown gene and A3AS_RS0112225 and (A3AS_RS43345 or A3AS_RS0108150 or A3AS_RS0134220 or A3AS_RS0113950) and A3AS_RS0114150 and A3AS_RS0117450 and A3AS_RS0123545 and A3AS_RS0112460

3. Protein biosynthesis (pbiosynthesis)
   → Protein biosynthesis  (cytosol)
   Genes: A3AS_RS0135100 and A3AS_RS0105395 and A3AS_RS0105610 and A3AS_RS0142435 and A3AS_RS0128570 and A3AS_RS0129430 and A3AS_RS0135750 and unknown gene and A3AS_RS0116695 and A3AS_RS0106320 and A3AS_RS0112205 and A3AS_RS0120480 and A3AS_RS0117325 and A3AS_RS0135765 and A3AS_RS0110275 and A3AS_RS0135665 and A3AS_RS0135775 and A3AS_RS0142460 and unknown gene and A3AS_RS0129450 and A3AS_RS0126030 and A3AS_RS0111715 and A3AS_RS0142450 and A3AS_RS0135835 and A3AS_RS0135695 and A3AS_RS0135790 and A3AS_RS0110630 and A3AS_RS0135800 and A3AS_RS0123950 and A3AS_RS0127665 and A3AS_RS0110635 and A3AS_RS0135755 and A3AS_RS0135770 and A3AS_RS0129440 and A3AS_RS0129605 and A3AS_RS0135660 and A3AS_RS0135720 and A3AS_RS0141750 and A3AS_RS0135810 and A3AS_RS0114830 and A3AS_RS0135740 and A3AS_RS0125725 and A3AS_RS0110645 and A3AS_RS0141745 and A3AS_RS0124525 and A3AS_RS0135715 and A3AS_RS0114705 and A3AS_RS0135745 and A3AS_RS0142835 and unknown gene and A3AS_RS0135780 and A3AS_RS0117320 and A3AS_RS0120635 and A3AS_RS0135730 and A3AS_RS0117670 and A3AS_RS0131915 and A3AS_RS0135815 and A3AS_RS0135785 and A3AS_RS0135795 and A3AS_RS0112245 and A3AS_RS0142440 and A3AS_RS0135650 and A3AS_RS0135840 and A3AS_RS0123955 and A3AS_RS45760 and A3AS_RS0104940 and A3AS_RS0135850 and A3AS_RS0135760 and A3AS_RS0139965 and A3AS_RS0135725 and A3AS_RS0124635 and A3AS_RS0135735 and A3AS_RS0135700 and A3AS_RS0135805 and (A3AS_RS45940 or A3AS_RS0111875) and A3AS_RS0120370 and A3AS_RS0117655

4. RNA transcription (rtranscription)
   → RNA transcription  (cytosol)
   Genes: A3AS_RS0129845 and A3AS_RS0117665 and unknown genes and A3AS_RS0120395 and A3AS_RS0123520 and unknown gene and A3AS_RS0135670 and A3AS_RS0141435 and A3AS_RS0135845 and A3AS_RS0114145 and A3AS_RS0135675

Boundary reactions, cytosol, leaves the system: 4-Hydroxy-benzyl alcohol; 5-deoxyribose; S-Adenosyl-4-methylthio-2-oxobutanoate; Biotin; 5-Deoxyadenosine; [ThiS protein].

Boundary reactions, extracellular space, both ways: (3,4-dihydroxyphenyl)acetate; 3-Hydroxyphenylacetate; 5-Fluorouracil; L-cysteate(1-); Acetate; 2-Oxoglutarate; L-alanyl-L-aspartate; L-alanyl-L-glutamine; L-alanyl-L-glutamate; L-alanylglycine; L-alanyl-L-histidine; L-alanyl-L-leucine; L-alanyl-L-threonine; D-Arabinose; L-arabinose; L-arginine; L-asparagine; arsenite; arsenate; L-aspartate; (R)-3-hydroxybutyrate; Biotin; butanesulfonate; benzoate; Benzamide; calcium(2+); Cob(I)alamin; Cadmium; L-cysteinylglycine; Citrate; Chloride; Carbon dioxide; Co2+; Cu2+; Deoxyguanosine; 2,3-dihydroxicinnamic acid; 3-(2,3-Dihydroxyphenyl)propanoate; Diacetyl; 2-deoxy-D-ribose; ethanesulfonate; 5-Fluorocytosine; Fe2+; Fe3+; Folate; Formate; Fumarate; D-Galactarate; D-glucose; D-glucarate(2-); L-glutamine; L-glutamate; Glycyl-L-asparagine; Glycyl-L-aspartate; Glycerol 3-phosphate; Gly-Cys; Glycyl-L-glutamine; Glycyl-L-glutamate; Glycylleucine; Glycyl-L-methionine; Glycylphenylalanine; Glycylproline; Glycyl-L-tyrosine; proton; Water; hexanesulfonate; Hg2+; L-histidine; L-isoleucine; Isethionic acid; potassium; L-lactate; L-leucine; L-lysine; L-malate; Maltose; Maltohexaose; maltotriose; D-Methionine; L-methionine; L-methionyl-L-alanine; L-methionine-R-sulfoxide; L-Methionine Sulfoxide; magnesium; Mn2+; 3-(n-Morpholino)Propanesulfonic Acid; Menaquinone 8; methanesulfonate; Nitrogen; Nitrous oxide; Sodium; Nicotinate; Ammonium; nickel; Nitric oxide; Nitrite; Nitrate; O2; Ornithine; oxalate(2-); Lead; Protoheme; hydrogenphosphate; Pimelate; Diphosphate; Phenylpropanoate; L-proline; Putrescine; R406; R788 (Fostamatinib); D-ribose; Riboflavin; L-serine; sulfate; Spermidine; Succinate; sulfoacetate; Taurine; Thiamin; thiosulfate(2-); uracil; L-valine; aldehydo-D-xylose; Zinc.

Boundary reactions, cytosol, both ways: Produced biomass; Peptidoglycan polymer (n-1 subunits); Sulfur; Thiocarboxy-[ThiS protein].